Solyc11g006720.1 targets
Solanum lycopersicum, PlantRegMap

Method: promoter scan with the factor's binding motif, no further support

Genes with the motif in their promoter (252):
2-CP1, ALDH2B7a, ca3, CLV3, Eix2, ERF-D3, GA20ox1, GRAS10, gst, IAA19, krp4, LAT52, PIP2-9, PT1, SAP1, Solyc00g042840.1, Solyc00g139760.1, Solyc00g142170.2, Solyc01g005250.2, Solyc01g005260.2, Solyc01g011130.1, Solyc01g013870.1, Solyc01g014260.1, Solyc01g014280.2, Solyc01g017020.1,
Solyc01g021720.1, Solyc01g049720.1, Solyc01g056350.1, Solyc01g057720.1, Solyc01g057930.1, Solyc01g058160.2, Solyc01g065820.1, Solyc01g066670.1, Solyc01g067090.2, Solyc01g073780.2, Solyc01g094780.2, Solyc01g095840.1, Solyc01g097840.2, Solyc01g097990.2, Solyc01g098270.1, Solyc01g098300.1, Solyc01g099320.2, Solyc01g100220.2, Solyc02g014200.1, Solyc02g021140.2, Solyc02g037560.1, Solyc02g050320.1, Solyc02g070010.1, Solyc02g077930.1, Solyc02g080780.2,
Solyc02g081020.1, Solyc02g083020.1, Solyc02g088470.1, Solyc02g093040.2, Solyc02g094520.2, Solyc03g005600.2, Solyc03g005770.1, Solyc03g007600.2, Solyc03g013160.2, Solyc03g043970.1, Solyc03g043980.1, Solyc03g044030.1, Solyc03g044920.1, Solyc03g045050.2, Solyc03g046280.1, Solyc03g062890.2, Solyc03g063420.1, Solyc03g063700.1, Solyc03g070410.1, Solyc03g078470.2, Solyc03g094000.2, Solyc03g097950.2, Solyc03g098260.1, Solyc03g098750.2, Solyc03g111670.2,
Solyc03g115400.1, Solyc03g116180.1, Solyc03g116190.1, Solyc03g119430.2, Solyc03g119970.2, Solyc03g121260.2, Solyc04g006930.2, Solyc04g009240.1, Solyc04g011780.1, Solyc04g011800.1, Solyc04g011810.1, Solyc04g011860.1, Solyc04g016290.2, Solyc04g018150.1, Solyc04g018160.1, Solyc04g024760.1, Solyc04g039690.1, Solyc04g045490.1, Solyc04g045550.1, Solyc04g051870.1, Solyc04g063390.2, Solyc04g063400.1, Solyc04g071060.1, Solyc04g071660.2, Solyc04g072730.1,
Solyc04g074040.2, Solyc04g079050.1, Solyc04g080150.1, Solyc04g081090.2, Solyc04g082570.2, Solyc04g082820.2, Solyc05g005330.2, Solyc05g015130.1, Solyc05g016390.2, Solyc05g016530.1, Solyc05g018430.1, Solyc05g018440.1, Solyc05g023820.2, Solyc05g024410.2, Solyc05g025600.1, Solyc05g026300.1, Solyc05g041500.1, Solyc05g044590.1, Solyc05g045960.1, Solyc05g050410.2, Solyc05g055350.2, Solyc05g056160.2, Solyc06g007160.2, Solyc06g007590.2, Solyc06g009150.1,
Solyc06g010260.2, Solyc06g034070.1, Solyc06g035560.1, Solyc06g036360.1, Solyc06g051170.2, Solyc06g053620.2, Solyc06g053680.1, Solyc06g054100.1, Solyc06g060510.1, Solyc06g061080.2, Solyc06g068010.2, Solyc06g072470.2, Solyc06g073170.1, Solyc06g073420.2, Solyc06g073900.2, Solyc06g083160.1, Solyc06g084470.2, Solyc06g084480.2, Solyc07g005770.2, Solyc07g016120.1, Solyc07g018090.2, Solyc07g018150.1, Solyc07g018380.1, Solyc07g021350.1, Solyc07g025400.2,
Solyc07g032600.1, Solyc07g040850.1, Solyc07g044970.1, Solyc07g055380.1, Solyc07g055850.2, Solyc07g056070.1, Solyc07g062250.2, Solyc07g064290.2, Solyc07g064410.1, Solyc07g065860.2, Solyc07g066070.2, Solyc08g006080.1, Solyc08g007400.2, Solyc08g007500.2, Solyc08g007550.1, Solyc08g016300.1, Solyc08g021950.1, Solyc08g023370.1, Solyc08g023490.2, Solyc08g036530.1, Solyc08g065590.1, Solyc08g065630.1, Solyc08g065820.1, Solyc08g075240.2, Solyc08g077260.2,
Solyc08g078410.1, Solyc08g078610.2, Solyc08g079610.2, Solyc08g080710.1, Solyc08g080900.2, Solyc08g081040.2, Solyc09g005200.2, Solyc09g005920.2, Solyc09g008180.1, Solyc09g008390.1, Solyc09g009010.2, Solyc09g018680.1, Solyc09g025260.2, Solyc09g031630.1, Solyc09g042200.1, Solyc09g042590.1, Solyc09g048980.2, Solyc09g064150.1, Solyc09g064330.1, Solyc09g064670.1, Solyc09g065120.2, Solyc09g074420.2, Solyc09g075430.2, Solyc09g084470.2, Solyc09g091940.2,
Solyc09g092510.2, Solyc09g092670.2, Solyc10g005000.2, Solyc10g005480.2, Solyc10g008940.1, Solyc10g012340.1, Solyc10g012370.2, Solyc10g017840.1, Solyc10g018300.1, Solyc10g044830.1, Solyc10g047890.1, Solyc10g054870.1, Solyc10g055540.1, Solyc10g075040.1, Solyc10g080040.1, Solyc10g083390.1, Solyc11g006260.1, Solyc11g008850.1, Solyc11g011820.1, Solyc11g017310.1, Solyc11g022440.1, Solyc11g039450.1, Solyc11g044980.1, Solyc11g045160.1, Solyc11g056560.1,
Solyc11g064880.1, Solyc11g065860.1, Solyc11g066030.1, Solyc11g066620.1, Solyc11g066850.1, Solyc11g069370.1, Solyc11g071550.1, Solyc12g008920.1, Solyc12g009460.1, Solyc12g009630.1, Solyc12g010090.1, Solyc12g011400.1, Solyc12g013830.1, Solyc12g014160.1, Solyc12g017460.1, Solyc12g021270.1, Solyc12g027760.1, Solyc12g035630.1, Solyc12g036140.1, Solyc12g038730.1, Solyc12g040400.1, Solyc12g043050.1, Solyc12g044330.1, Solyc12g088510.1, Solyc12g094420.1,
Solyc12g096890.1, STP11
